Gut microbiome atlas model msp_1082: Glycolysis / Gluconeogenesis
Organism: unclassified Clostridiales 1 (metagenomic species pangenome msp_1082)
14 reactions.
The model file names no subsystems; reactions are grouped by the subsystem or pathway that their identifiers have in BiGG, VMH, KEGG or MetaCyc, so a group may be only a fragment of its pathway.

- ATP + Oxaloacetate + H+ → ADP + CO2 + Phosphoenolpyruvate in the cytosol. ATP:oxaloacetate carboxy-lyase (transphosphorylating) (EC 4.1.1.49), no gene assigned.
- ADP + Phosphoenolpyruvate → ATP + Pyruvate in the cytosol. ATP:pyruvate O2-phosphotransferase (EC 2.7.1.40), no gene assigned.
- CoA + Pyruvate + 2 Oxidizedferredoxin → CO2 + Acetyl-CoA + 2 H+ + 2 Reducedferredoxin in the cytosol. pyruvate:ferredoxin 2-oxidoreductase (CoA-acetylating) (EC 1.2.7.1), no gene assigned.
- NAD + Ethanol ⇌ NADH + H+ + Acetaldehyde in the cytosol. Ethanol:NAD+ oxidoreductase (EC 1.1.1.1, 1.1.1.71), no gene assigned.
- Glucose-1-phosphate ⇌ D-glucose-6-phosphate in the cytosol. alpha-D-Glucose 1-phosphate 1,6-phosphomutase (EC 5.4.2.2, 5.4.2.5), no gene assigned.
- D-glucose-6-phosphate ⇌ beta-D-Glucose 6-phosphate in the cytosol. alpha-D-Glucose 6-phosphate ketol-isomerase (EC 5.1.3.15, 5.3.1.9), no gene assigned.
- beta-D-Glucose 6-phosphate ⇌ D-fructose-6-phosphate in the cytosol. beta-D-Glucose 6-phosphate ketol-isomerase (EC 5.3.1.9), no gene assigned.
- Glyceraldehyde3-phosphate ⇌ Glycerone-phosphate in the cytosol. D-Glyceraldehyde-3-phosphate ketol-isomerase (EC 5.3.1.1), no gene assigned.
- NAD + Phosphate + Glyceraldehyde3-phosphate ⇌ NADH + 1,3-Bisphospho-D-glycerate in the cytosol. D-Glyceraldehyde-3-phosphate:NAD+ oxidoreductase(phosphorylating) (EC 1.2.1.12, 1.2.1.13, 1.2.1.59), no gene assigned.
- ADP + 1,3-Bisphospho-D-glycerate → ATP + H+ + 3-Phosphoglycerate in the cytosol. ATP:3-phospho-D-glycerate 1-phosphotransferase (EC 2.7.2.3), no gene assigned.
- 2-Phospho-D-glycerate ⇌ 3-Phosphoglycerate in the cytosol. 2-Phospho-D-glycerate 2,3-phosphomutase (EC 5.4.2.1, 5.4.2.4), no gene assigned.
- D-Glucose ⇌ beta-D-Glucose in the cytosol. alpha-D-Glucose 1-epimerase (EC 5.1.3.3), no gene assigned.
- ATP + beta-D-Glucose → ADP + beta-D-Glucose 6-phosphate in the cytosol. ATP:D-glucose 6-phosphotransferase (EC 2.7.1.1, 2.7.1.2), no gene assigned.
- D-Glucose + H+ + Protein N-pros-phosphohistidine → D-glucose-6-phosphate + Protein histidine in the cytosol. Protein-N(pai)-phosphohistidine:sugar N(pai)-phosphotransferase (EC 2.7.1.69), no gene assigned.